UMP biosynthesis via salvage pathway in Electrophorus electricus

Class: Pyrimidine metabolism. Proteins placed by automatic annotation (unreviewed entries).

Sub-pathway: UMP from uridine
Step 1 of 1: uridine/cytidine kinase (EC 2.7.1.48). Genes: uck2a (A0A4W4EMS0), uck2b (A0A4W4FE04), UCK1 (A0A4W4GR23), si:ch211-243j20.2 (A0A4W4GX22), UCKL1 (A0A4W4HLC8)
  uridine + ATP = UMP + ADP + H(+) [RHEA:16825]
  cytidine + ATP = CMP + ADP + H(+) [RHEA:24674]
Step 1 of 1: uridine/cytidine kinase (EC 2.7.1.48). Genes: uck2a (A0A4W4EMZ2), uck2b (A0A4W4FE00), UCKL1 (A0A4W4HS08)
  cytidine + ATP = CMP + ADP + H(+) [RHEA:24674]
  uridine + ATP = UMP + ADP + H(+) [RHEA:16825]

Sub-pathway: uracil from uridine (phosphorylase route)
Step 1 of 1: uridine phosphorylase (EC 2.4.2.3); pyrimidine-nucleoside phosphorylase (EC 2.4.2.2). Genes: UPP1 (A0A4W4FRG5), UPP2 (A0A4W4GX44)
  uridine + phosphate = alpha-D-ribose 1-phosphate + uracil [RHEA:24388]
